Coenzyme metabolism > NAD/NADP biosynthesis > Preiss-Handler salvage pathway
Spirodela polyrhiza, MapMan bin assignment (PLAZA 5.0)

Identifier: 7.9.2
Parent bin: Coenzyme metabolism > NAD/NADP biosynthesis
Child terms with annotated genes: Coenzyme metabolism > NAD/NADP biosynthesis > Preiss-Handler salvage pathway > nicotinamidase (NIC) (1); Coenzyme metabolism > NAD/NADP biosynthesis > Preiss-Handler salvage pathway > nicotinate phosphoribosyltransferase (NAPRT) (1)

Coenzyme metabolism > NAD/NADP biosynthesis > Preiss-Handler salvage pathway > nicotinamidase (NIC) (1):
- Spipo1G0045300

Coenzyme metabolism > NAD/NADP biosynthesis > Preiss-Handler salvage pathway > nicotinate phosphoribosyltransferase (NAPRT) (1):
- Spipo13G0008800
